Oxidative phosphorylation - Streptococcus lactarius
KEGG pathway slat00190
Organism: Streptococcus lactarius (Prokaryotes > Bacteria > Bacilli > Streptococcus)
Derived from the reference map by orthology, which does not show that the pathway is active here.
Class: Metabolism > Energy metabolism

Genes:
* J4854_03860: F0F1 ATP synthase subunit alpha [K02111; EC 7.1.2.2, 7.2.2.1]
* atpD (J4854_03870): F0F1 ATP synthase subunit beta [K02112; EC 7.1.2.2, 7.2.2.1]
* J4854_03865: F0F1 ATP synthase subunit gamma [K02115]
* J4854_03855: F0F1 ATP synthase subunit delta [K02113]
* J4854_03875: F0F1 ATP synthase subunit epsilon [K02114]
* atpB (J4854_03845): F0F1 ATP synthase subunit A [K02108]
* atpF (J4854_03850): F0F1 ATP synthase subunit B [K02109]
* J4854_03840: F0F1 ATP synthase subunit C [K02110]
* J4854_00580: V-type ATP synthase subunit A [K02117; EC 7.1.2.2, 7.2.2.1]
* J4854_00585: V-type ATP synthase subunit B [K02118]
* J4854_00565: V-type ATPase subunit [K02119]
* J4854_00590: V-type ATP synthase subunit D [K02120]
* J4854_00560: hypothetical protein [K02121]
* J4854_00570: V-type ATP synthase subunit F [K02122]
* J4854_00545: hypothetical protein [K02107]
* J4854_00550: V-type ATP synthase subunit I [K02123]
* J4854_00555: V-type ATP synthase subunit K [K02124]
* J4854_08035: manganese-dependent inorganic pyrophosphatase [K15986; EC 3.6.1.1]

Modules complete in this genome:
* F-type ATPase, prokaryotes and chloroplasts (M00157)
* V/A-type ATPase, prokaryotes (M00159)
